# DNA replication - Ruminococcus gauvreauii
KEGG pathway rgv03030
Organism: Ruminococcus gauvreauii (Prokaryotes > Bacteria > Clostridia > Ruminococcus)
Genes are placed on KEGG's reference pathway by orthology. The organism may not use every step.
Class: Genetic Information Processing > Replication and repair

A complex network of interacting proteins and enzymes is required for DNA replication. Generally, DNA replication follows a multistep enzymatic pathway. At the DNA replication fork, a DNA helicase (DnaB or MCM complex) precedes the DNA synthetic machinery and unwinds the duplex parental DNA in cooperation with the SSB or RPA. On the leading strand, replication occurs continuously in a 5 to 3 direction, whereas on the lagging strand, DNA replication occurs discontinuously by synthesis and joining of short Okazaki fragments. In prokaryotes, the leading strand replication apparatus consists of a DNA polymerase (pol III core), a sliding clamp (beta), and a clamp loader (gamma delta complex). The DNA primase (DnaG) is needed to form RNA primers. Normally, during replication of the lagging-strand DNA template, an RNA primer is removed either by an RNase H or by the 5 to 3 exonuclease activity of DNA pol I, and the DNA ligase joins the Okazaki fragments. In eukaryotes, three DNA polymerases (alpha, delta, and epsilon) have been identified. DNA primase forms a permanent complex with DNA polymerase alpha. PCNA and RFC function as a clamp and a clamp loader. FEN 1 and RNase H1 remove the RNA from the Okazaki fragments and DNA ligase I joins the DNA.

## Genes
- NQ502_09690: DNA polymerase III subunit alpha [K02337; EC 2.7.7.7]
- NQ502_16485: PolC-type DNA polymerase III [K03763; EC 2.7.7.7]
- dnaX (NQ502_05070): DNA polymerase III subunit gamma/tau [K02343; EC 2.7.7.7]
- dnaN (NQ502_09090): DNA polymerase III subunit beta [K02338; EC 2.7.7.7]
- dnaB (NQ502_11770): replicative DNA helicase [K02314; EC 5.6.2.3]
- NQ502_10485: single-stranded DNA-binding protein [K03111]
- ssb (NQ502_12640): single-stranded DNA-binding protein [K03111]
- rnhA (NQ502_01275): ribonuclease HI [K03469; EC 3.1.26.4]
- NQ502_01575: ribonuclease HII [K03470; EC 3.1.26.4]
- polA (NQ502_01740): DNA polymerase I [K02335; EC 2.7.7.7]
- ligA (NQ502_10325): NAD-dependent DNA ligase LigA [K01972; EC 6.5.1.2]
